Organism: Callithrix jacchus

Ligands in cell-cell communication lists:
1. [this receptor]: listed by ConnectomeDB2025; inferred from the human pair; PMID 25171406

Receptor: PCDHB6